L-serine biosynthesis in Mesorhizobium tamadayense

Class: Amino-acid biosynthesis. Proteins placed by automatic annotation (unreviewed entries).

Sub-pathway: L-serine from 3-phospho-D-glycerate
Step 1 of 3: phosphoglycerate dehydrogenase (EC 1.1.1.95). Genes: EH240_27185 (A0A3P3F6U4)
  (2R)-3-phosphoglycerate + NAD(+) = 3-phosphooxypyruvate + NADH + H(+) [RHEA:12641]
Step 2 of 3: phosphoserine transaminase (EC 2.6.1.52). Genes: EH240_27180 (A0A3P3F6T4)
  O-phospho-L-serine + 2-oxoglutarate = 3-phosphooxypyruvate + L-glutamate [RHEA:14329]
  4-(phosphooxy)-L-threonine + 2-oxoglutarate = (R)-3-hydroxy-2-oxo-4-phosphooxybutanoate + L-glutamate [RHEA:16573]
Step 3 of 3: phosphoserine phosphatase (EC 3.1.3.3). Genes: serB (EH240_02085, A0A3P3G7T4)
  O-phospho-L-serine + H2O = L-serine + phosphate [RHEA:21208]
  O-phospho-D-serine + H2O = D-serine + phosphate [RHEA:24873]
